# Bacterial secretion system - Pectobacterium quasiaquaticum
KEGG pathway pqu03070
Organism: Pectobacterium quasiaquaticum (Prokaryotes > Bacteria > Enterobacteria > Pectobacterium)
Derived from the reference map by orthology, which does not show that the pathway is active here.
Class: Environmental Information Processing > Membrane transport

[Genes]
- tolC (IG609_001885): outer membrane channel protein TolC [K12340]
- IG609_017630: TolC family protein [K12340]
- gspD (IG609_006175): type II secretion system secretin GspD [K02453]
- gspS (IG609_006150): type II secretion system pilot lipoprotein GspS [K02465]
- gspC (IG609_006170): type II secretion system protein GspC [K02452]
- gspF (IG609_006185): type II secretion system inner membrane protein GspF [K02455]
- gspG (IG609_006190): type II secretion system major pseudopilin GspG [K02456]
- gspH (IG609_006195): type II secretion system minor pseudopilin GspH [K02457]
- gspI (IG609_006200): type II secretion system minor pseudopilin GspI [K02458]
- gspJ (IG609_006205): type II secretion system minor pseudopilin GspJ [K02459]
- gspK (IG609_006210): type II secretion system minor pseudopilin GspK [K02460]
- gspL (IG609_006215): type II secretion system protein GspL [K02461]
- IG609_006220: type II secretion system protein M [K02462]
- gspE (IG609_006180): type II secretion system ATPase GspE [K02454; EC 7.4.2.8]
- IG609_006230: prepilin peptidase [K02464; EC 3.4.23.43, 2.1.1.-]
- secD (IG609_014985): protein translocase subunit SecD [K03072]
- secF (IG609_014980): protein translocase subunit SecF [K03074]
- secE (IG609_001015): preprotein translocase subunit SecE [K03073]
- secG (IG609_002955): preprotein translocase subunit SecG [K03075]
- secY (IG609_017970): preprotein translocase subunit SecY [K03076]
- yajC (IG609_014990): preprotein translocase subunit YajC [K03210]
- yidC (IG609_020410): membrane protein insertase YidC [K03217]
- secA (IG609_016900): preprotein translocase subunit SecA [K03070; EC 7.4.2.8]
- secM (IG609_016905): secA regulator SecM [K13301]
- ftsY (IG609_000380): signal recognition particle-docking protein FtsY [K03110]
- secB (IG609_019300): protein-export chaperone SecB [K03071]
- ffh (IG609_004895): signal recognition particle protein [K03106; EC 3.6.5.4]
- tatA (IG609_019135): Sec-independent protein translocase subunit TatA [K03116]
- tatB (IG609_019130): Sec-independent protein translocase subunit TatB [K03117]
- tatC (IG609_019125): Sec-independent protein translocase subunit TatC [K03118]
- tatA (IG609_014375): Sec-independent protein translocase subunit TatA [K03425]
- IG609_001695: conjugal transfer protein TraG [K03205; EC 7.4.2.8]
- tssI (IG609_000335): type VI secretion system tip protein VgrG [K11904]
- tssI (IG609_001950): type VI secretion system tip protein VgrG [K11904]
- IG609_004545: type VI secretion system tip protein VgrG [K11904]
- IG609_007250: type VI secretion system tip protein VgrG [K11904]
- IG609_011705: type VI secretion system tip protein VgrG [K11904]
- IG609_001945: Hcp family type VI secretion system effector [K11903]
- IG609_004540: Hcp family type VI secretion system effector [K11903]
- IG609_007255: Hcp family type VI secretion system effector [K11903]
- IG609_011710: Hcp family type VI secretion system effector [K11903]
- tssJ (IG609_004475): type VI secretion system lipoprotein TssJ [K11906]
- tssM (IG609_004510): type VI secretion system membrane subunit TssM [K11891]
- IG609_004485: DotU family type IV/VI secretion system protein [K11892]
- tssH (IG609_004490): type VI secretion system ATPase TssH [K11907]
